Citrulline-nitric oxide cycle

Organism: Medicago truncatula
Source: Plant Reactome R-MTR-5633340; GO: nitric oxide biosynthetic process (GO:0006809)

Inferred computationally, by protein orthology, from the curated rice pathway; names of forms and residue numbers follow that pathway's proteins.

Parent pathway: Amino acid metabolism

Steps (the source gives no order; links and order are inferred where one step's product is used by another):

Step 1. L-arginine+NADPH+H++oxygen->L-citrulline+nitric oxide+NADP++H2O
Reaction: L-Arg + NADPH + H+ + O2 => L-Cit + NO + NADP+ + H2O
Takes place in: plastid stroma
Enzyme or catalyst: LOC11423839, nitric-oxide synthase activity (EC 1.14.13.39)
Where:
  L-Arg = L-argininium(1+)
  L-Cit = L-citrulline zwitterion
  NO = nitric oxide
Leads to: step 2

Step 2. Conversion of L-citrulline to L-argininosuccinate
Reaction: L-Asp + L-Cit + ATP => N-(L-Arginino)succinate + PPi + adenosine 5'-monophosphate
Takes place in: plastid stroma
Enzyme or catalyst: Homologues of argininosuccinate synthase, argininosuccinate synthase activity (EC 6.3.4.5)
Where:
  L-Asp = L-aspartate(1-)
  N-(L-Arginino)succinate = (N(omega)-L-arginino)succinate(1-)
  Homologues of argininosuccinate synthase = any of LOC11426372, LOC11419138, LOC11414012
Follows, from another pathway: Conversion of L-Ornithine to L-citrulline (in Arginine biosynthesis)

Genes (4): LOC11414012, LOC11419138, LOC11423839, LOC11426372